UDP-N-acetyl-alpha-D-glucosamine biosynthesis in Alysiella crassa

Class: Nucleotide-sugar biosynthesis. Proteins placed by automatic annotation (unreviewed entries).

Sub-pathway: UDP-N-acetyl-alpha-D-glucosamine from N-acetyl-alpha-D-glucosamine 1-phosphate
Step 1 of 1: UDP-N-acetylglucosamine diphosphorylase (EC 2.7.7.23); glucosamine-1-phosphate N-acetyltransferase (EC 2.3.1.157). Genes: glmU (NCTC10283_00657, A0A376BLK0)
  N-acetyl-alpha-D-glucosamine 1-phosphate + UTP + H(+) = UDP-N-acetyl-alpha-D-glucosamine + diphosphate [RHEA:13509]
  alpha-D-glucosamine 1-phosphate + acetyl-CoA = N-acetyl-alpha-D-glucosamine 1-phosphate + CoA + H(+) [RHEA:13725]
